Glycerophospholipid metabolism - Candidatus Methylopumilus turicensis
KEGG pathway mbac00564
Organism: Candidatus Methylopumilus turicensis (Prokaryotes > Bacteria > Betaproteobacteria > Methylopumilus)
Derived from the reference map by orthology, which does not show that the pathway is active here.
Class: Metabolism > Lipid metabolism

[Phosphatidylethanolamine (PE) biosynthesis, PA => PS => PE (module M00093, complete in this genome)]
(1) Phosphatidate => CDP-diacylglycerol. CTP + Phosphatidate <=> Diphosphate + CDP-diacylglycerol (R01799, EC 2.7.7.41). Catalysed by phosphatidate cytidylyltransferase: BN1209_0853.
(2) CDP-diacylglycerol => Phosphatidylserine. CDP-diacylglycerol + L-Serine <=> CMP + Phosphatidylserine (R01800, EC 2.7.8.8). Catalysed by CDP-diacylglycerol---serine O-phosphatidyltransferase: pssA (BN1209_1464).
(3) Phosphatidylserine => Phosphatidylethanolamine. Phosphatidylserine <=> Phosphatidylethanolamine + CO2 (R02055, EC 4.1.1.65). Catalysed by phosphatidylserine decarboxylase: psd (BN1209_0456).

[Further reactions]
  1,2-Diacyl-sn-glycerol => Phosphatidate. ATP + 1,2-Diacyl-sn-glycerol <=> ADP + Phosphatidate (R02240, EC 2.7.1.107). Catalysed by diacylglycerol kinase (ATP): dgkA (BN1209_0496).
  sn-Glycerol 3-phosphate <=> Glycerone phosphate. sn-Glycerol 3-phosphate + NAD+ <=> Glycerone phosphate + NADH + H+ (R00842, EC 1.1.1.94). Catalysed by glycerol-3-phosphate dehydrogenase (NAD(P)+): gpsA (BN1209_0386).
  1-Acyl-sn-glycerol 3-phosphate => Phosphatidate. Phosphatidate + CoA <=> 1-Acyl-sn-glycerol 3-phosphate + Acyl-CoA (R02241, EC 2.3.1.51). Catalysed by 1-acyl-sn-glycerol-3-phosphate acyltransferase: BN1209_0356, BN1209_1356.
  sn-Glycerol 3-phosphate <=> Glycerone phosphate. sn-Glycerol 3-phosphate + NADP+ <=> Glycerone phosphate + NADPH + H+ (R00844, EC 1.1.1.94). Catalysed by glycerol-3-phosphate dehydrogenase (NAD(P)+): gpsA.
  sn-Glycerol 3-phosphate => 1-Acyl-sn-glycerol 3-phosphate. Acyl phosphate + sn-Glycerol 3-phosphate <=> 1-Acyl-sn-glycerol 3-phosphate + Orthophosphate (R12241, EC 2.3.1.275). Catalysed by acyl phosphate:glycerol-3-phosphate acyltransferase: plsY (BN1209_1587).
  Ethanolamine <=> Acetaldehyde. Ethanolamine <=> Acetaldehyde + Ammonia (R00749, EC 4.3.1.7). Catalysed by ethanolamine ammonia-lyase large subunit: eutB (BN1209_1698); ethanolamine ammonia-lyase small subunit: eutC (BN1209_1697).
  Phosphatidylglycerophosphate => Phosphatidylglycerol. Phosphatidylglycerophosphate + H2O <=> Phosphatidylglycerol + Orthophosphate (R02029, EC 3.1.3.27). Catalysed by phosphatidylglycerophosphatase A: pgpA (BN1209_1385).
  CDP-diacylglycerol + Phosphatidylglycerol => Cardiolipin. Phosphatidylglycerol + CDP-diacylglycerol <=> Cardiolipin + CMP (R02030, EC 2.7.8.41). Catalysed by cardiolipin synthase (CMP-forming): pgsA (BN1209_1042).
  Phosphatidylglycerol => Cardiolipin. 2 Phosphatidylglycerol <=> Cardiolipin + Glycerol (R07390, EC 2.7.8.-). Catalysed by cardiolipin synthase A/B: BN1209_1631.

[Modules complete in this genome]
  Phosphatidylethanolamine (PE) biosynthesis, PA => PS => PE (M00093)
